Glutamate biosynthesis IV

Organism: Brassica napus
Source: Plant Reactome R-BNA-1119535; GO: L-glutamate biosynthetic process (GO:0097054)

Inferred computationally, by protein orthology, from the curated rice pathway; names of forms and residue numbers follow that pathway's proteins.

Part of: Amino acid biosynthesis

Steps:

Step 1. glutamate synthesis (NADH dependent) plastidic
Inputs: NADH + H+ + L-Gln + 2OG
Outputs: NAD+ + 2 L-Glu
Compartment: plastid stroma
Catalyst: glutamate synthase (NADH), glutamate synthase (NADH) activity (EC 1.4.1.14)
Where:
  L-Gln = L-glutamine zwitterion
  2OG = 2-oxoglutarate(2-)
  L-Glu = L-glutamate(1-)
  glutamate synthase (NADH) = any of Homologues of glutamate synthase 1 (NADH) (LOC_OS01G48960), Homologues of glutamate synthase 2 (NADH) (LOC_Os05g48200)
  Homologues of glutamate synthase 1 (NADH) (LOC_OS01G48960) = any of GSBRNA2T00066536001, GSBRNA2T00086695001
  Homologues of glutamate synthase 2 (NADH) (LOC_Os05g48200) = any of GSBRNA2T00066536001, GSBRNA2T00086695001
Follows, from another pathway: Formation of L-Gln from L-Glu in cytosol (in Glutamine biosynthesis I)

Members (2): GSBRNA2T00066536001, GSBRNA2T00086695001